One subsystem of Chlorella Ohadii GEM (fayazsoleymani/c_ohadii_GEM), a genome-scale metabolic model of Chlorella ohadii: 8 reactions and 16 genes.

reaction | equation | compartment | EC | gene rule | PMID
phosphoglycerate kinase;3-phosphoglycerate kinase | ATP + 3-phospho-D-glycerate -> 3-phospho-D-glyceroyl phosphate + ADP | chloroplast | 2.7.2.3 | KAI7844575.1 or KAI7841103.1 | -
6-phosphogluconolactonase | H2O + 6-phospho D-glucono-1,5-lactone -> H+ + D-gluconate 6-phosphate | chloroplast | 3.1.1.31 | KAI7837306.1 | -
D-lactate dehydrogenase | NADH + H+ + pyruvate -> (R)-lactate + NAD+ | cytoplasm | 1.1.1.28 | KAI7837215.1 or KAI7837592.1 or KAI7839859.1 | -
ribulose-phosphate 3-epimerase;ribulose phosphate 3-epimerase;pentose-5-phosphate 3-epimerase | D-xylulose 5-phosphate -> D-ribulose 5-phosphate | chloroplast | 5.1.3.1 | KAI7843112.1 and KAI7845266.1 | -
glyceraldehyde-3-phosphate dehydrogenase;NAD-dependent glyceraldehyde-3-phosphate dehydrogenase;glyceraldehyde 3-phosphate dehydrogenase;NAD+-dependent glyceraldehyde-3-phosphate dehydrogenase | 3-phospho-D-glyceroyl phosphate + NADH + H+ -> NAD+ + phosphate + D-glyceraldehyde 3-phosphate | cytoplasm | 1.2.1.12 | KAI7835402.1 or KAI7839438.1 or KAI7837751.1 or KAI7835403.1 | -
phosphoglycerate enolase;phosphopyruvate hydratase | phosphoenolpyruvate + H2O -> 2-phospho-D-glycerate | cytoplasm | 4.2.1.11 | KAI7836164.1 | -
acylating aldehyde dehydrogenase;acetaldehyde dehydrogenase;acetaldehyde dehydrogenase (acetylating);acetaldehyde dehydrogenase (acylating) | coenzyme A + NAD+ + Acetaldehyde -> acetyl-CoA + NADH + H+ | cytoplasm | 1.2.1.10 | KAI7843832.1 | - Closed in the default model.
glucose-6-phosphate isomerase;phosphoglucose isomerase;phosphohexose isomerase;glucose 6-phosphate isomerase;Glucose-6-phosphate isomerase | D-glucopyranose-6-phosphate -> 6-O-phosphonato-beta-D-fructofuranose | cytoplasm | 5.3.1.9 | KAI7835527.1 and KAI7837397.1 | - Closed in the default model.

Genes: KAI7844575.1, KAI7841103.1, KAI7837306.1, KAI7837215.1, KAI7837592.1, KAI7839859.1, KAI7843112.1, KAI7845266.1, KAI7835402.1, KAI7839438.1, KAI7837751.1, KAI7835403.1, KAI7836164.1, KAI7843832.1, KAI7835527.1, KAI7837397.1

Subsystem: heterolactic fermentation